Organism: Halobacillus karajensis. Proteins placed by automatic annotation (unreviewed entries).

Member: glycine hydroxymethyltransferase (EC 2.1.2.1). Genes: glyA (BN983_01320, A0A024P488)
  (6R)-5,10-methylene-5,6,7,8-tetrahydrofolate + glycine + H2O = (6S)-5,6,7,8-tetrahydrofolate + L-serine [RHEA:15481]
Member: formate--tetrahydrofolate ligase (EC 6.3.4.3). Genes: fhs (BN983_00218, A0A024P171)
  (6S)-5,6,7,8-tetrahydrofolate + formate + ATP = (6R)-10-formyltetrahydrofolate + ADP + phosphate [RHEA:20221]
Member: methylenetetrahydrofolate dehydrogenase (NADP(+)) (EC 1.5.1.5); methenyltetrahydrofolate cyclohydrolase (EC 3.5.4.9). Genes: folD (BN983_02573, A0A024P5Z7)
  (6R)-5,10-methylene-5,6,7,8-tetrahydrofolate + NADP(+) = (6R)-5,10-methenyltetrahydrofolate + NADPH [RHEA:22812]
  (6R)-5,10-methenyltetrahydrofolate + H2O = (6R)-10-formyltetrahydrofolate + H(+) [RHEA:23700]
Other members. Genes: yitJ_2 (BN983_03723, A0A024PAD9)

Pathway: tetrahydrofolate interconversion (one-carbon metabolism) in Halobacillus karajensis.
